Organism: Sphingomicrobium lutaoense. Proteins placed by automatic annotation (unreviewed entries).

Sub-pathway: AMP from ADP
Step 1 of 1: adenylate kinase (EC 2.7.4.3). Genes: adk (FHS50_001288, A0A839Z3V7)
  AMP + ATP = 2 ADP [RHEA:12973]

Sub-pathway: AMP from adenine
Step 1 of 1: adenine phosphoribosyltransferase (EC 2.4.2.7). Genes: apt (FHS50_000996, A0A839Z2I7)
  AMP + diphosphate = 5-phospho-alpha-D-ribose 1-diphosphate + adenine [RHEA:16609]

Pathway: AMP biosynthesis via salvage pathway (purine metabolism) in Sphingomicrobium lutaoense.
